DNA damage response > nucleotide excision repair (NER) > multi-functional TFIIh complex > CAK kinase module > cyclin subunit
Marchantia polymorpha, MapMan bin assignment (PLAZA 5.0)

Identifier: 14.6.3.1.2
Parent bin: DNA damage response > nucleotide excision repair (NER) > multi-functional TFIIh complex > CAK kinase module

Genes assigned to this bin (2):
- Mapoly0001s0195
- Mapoly0138s0006
